One subsystem of EMBL GEMs Agromyces subbeticus DSM 16689, a genome-scale metabolic model of Agromyces subbeticus DSM 16689: 6 reactions and 6 genes.
The model file names no subsystems; reactions are grouped by the subsystem or pathway that their identifiers have in BiGG, VMH, KEGG or MetaCyc, so a group may be only a fragment of its pathway.

- Allantoin + H2O → Allantoate + H+ in the cytosol. Allantoinase (EC 3.5.2.5), encoded by WP_022892842.1 or WP_022893052.1 or WP_084511853.1.
- CO2 + 5,10-Methylenetetrahydrofolate + NADH + Ammonium → Glycine + NAD+ + 5,6,7,8-Tetrahydrofolate in the cytosol. GLYCL 2 (EC 2.1.2.10), encoded by WP_022894264.1.
- CO2 + H2O ⇌ Carbonic acid in the cytosol. Carboxylic acid dissociation, encoded by WP_084512573.1.
- NADH + 2 Nitric oxide + 2 O2 → H+ + NAD+ + 2 Nitrate in the cytosol. Nitric oxide dioxygenase (EC 1.14.12.17), encoded by WP_051159239.1.
- NADPH + 2 Nitric oxide + 2 O2 → H+ + NADP+ + 2 Nitrate in the cytosol. Nitric oxide dioxygenase (EC 1.14.12.17), encoded by WP_051159239.1.
- 2 H+ + H2O + (-)-Ureidoglycolate → CO2 + Glyoxylate + 2 Ammonium in the cytosol. Ureidoglycolate hydrolase (EC 3.5.3.19), no gene assigned.

Subsystem: Nitrogen metabolism